Organism: Sunxiuqinia dokdonensis. Proteins placed by automatic annotation (unreviewed entries).

Member: aldose 1-epimerase (EC 5.1.3.3). Genes: NC99_36470 (A0A0L8V5B5), NC99_29210 (A0A0L8V6Z6), NC99_22890 (A0A0L8V9I7), NC99_17700 (A0A0L8VAC4), NC99_17120 (A0A0L8VBC8)
  alpha-D-glucose = beta-D-glucose [RHEA:10264]

Pathway: hexose metabolism (carbohydrate metabolism) in Sunxiuqinia dokdonensis.
